Organism: Chondrus crispus
Source: MapMan bin assignment (Mercator4 X4, Ensembl Plants 39)

Nitrate system (1):
- CHC_T00009493001 (Nitrate transporter)

Nitrate (3):
- CHC_T00003048001 (hypothetical protein)
- CHC_T00003369001 (hypothetical protein)
- CHC_T00008899001 (Nitrate reductase, NIA2)

Ammonium (4):
- CHC_T00005451001 (hypothetical protein)
- gltB (ferredoxin-dependent glutamate synthase)
- CHC_T00010135001 (Glutamine synthethase)
- CHC_T00005454001 (hypothetical protein)

Glutamate deamination (1):
- CHC_T00010235001 (Glutamate dehydrogenase)

Aspartate aminotransferase (4):
CHC_T00005085001 CHC_T00009477001 CHC_T00010017001 CHC_T00010197001

MapMan bin: Nutrient uptake > nitrogen assimilation
Identifier: 25.1
Parent bin: Nutrient uptake
Child terms with annotated genes: Nutrient uptake > nitrogen assimilation > nitrate uptake system (1); Nutrient uptake > nitrogen assimilation > nitrate assimilation (3); Nutrient uptake > nitrogen assimilation > ammonium assimilation (4); Nutrient uptake > nitrogen assimilation > glutamate deamination (1); Nutrient uptake > nitrogen assimilation > aspartate aminotransferase (4)
